# Redox homeostasis > thiol-based redox regulation > thioredoxin reductase activities > NADPH-dependent thioredoxin reductase (NTRC)

Organism: Solanum lycopersicum
Source: MapMan bin assignment (MapMan store resource 539)

Genes assigned to this bin (4):
- LOC101266017 (thioredoxin reductase NTRC)
- Solyc03g032000
- LOC101254347 (thioredoxin reductase NTRC)
- LOC101268054 (thioredoxin reductase NTRB-like)

Identifier: 10.4.1.1
Parent bin: Redox homeostasis > thiol-based redox regulation > thioredoxin reductase activities
